Organism: Canibacter oris. Proteins placed by automatic annotation (unreviewed entries).

Sub-pathway: 5-phospho-alpha-D-ribose 1-diphosphate from D-ribose 5-phosphate (route I)
Step 1 of 1: ribose-phosphate diphosphokinase (EC 2.7.6.1). Genes: prs (F5897_000176, A0A840DHE6)
  D-ribose 5-phosphate + ATP = 5-phospho-alpha-D-ribose 1-diphosphate + AMP + H(+) [RHEA:15609]

Pathway: 5-phospho-alpha-D-ribose 1-diphosphate biosynthesis (metabolic intermediate biosynthesis) in Canibacter oris.
